Tetrahydrobiopterin biosynthesis in Oreochromis niloticus

Class: Cofactor biosynthesis. Proteins placed by automatic annotation (unreviewed entries).

Other members. Genes: pts (A0A669C252)
